Pyruvate metabolism - Scedosporium apiospermum
KEGG pathway sapo00620
Organism: Scedosporium apiospermum (Eukaryotes > Fungi > Ascomycetes > Sordariomycetes)
The steps and any description are KEGG's general ones. This genome's genes are matched to them by orthology.
Class: Metabolism > Carbohydrate metabolism

Reactions:
* Pyruvate + Thiamin diphosphate => 2-(alpha-Hydroxyethyl)thiamine diphosphate. Pyruvate + Thiamin diphosphate <=> 2-(alpha-Hydroxyethyl)thiamine diphosphate + CO2 (R00014, EC 1.2.4.1). Catalysed by pyruvate dehydrogenase E1 component subunit alpha: SAPIO_CDS5901.
* 2-(alpha-Hydroxyethyl)thiamine diphosphate + Enzyme N6-(lipoyl)lysine <=> [Dihydrolipoyllysine-residue acetyltransferase] S-acetyldihydrolipoyllysine + Thiamin diphosphate (R03270, EC 1.2.4.1). Catalysed by pyruvate dehydrogenase E1 component subunit alpha: SAPIO_CDS5901.
* [Dihydrolipoyllysine-residue acetyltransferase] S-acetyldihydrolipoyllysine <=> Acetyl-CoA + Enzyme N6-(dihydrolipoyl)lysine. Acetyl-CoA + Enzyme N6-(dihydrolipoyl)lysine <=> CoA + [Dihydrolipoyllysine-residue acetyltransferase] S-acetyldihydrolipoyllysine (R02569, EC 2.3.1.12). Catalysed by pyruvate dehydrogenase E2 component (dihydrolipoyllysine-residue acetyltransferase): SAPIO_CDS1509.
* Enzyme N6-(dihydrolipoyl)lysine <=> Enzyme N6-(lipoyl)lysine. Enzyme N6-(dihydrolipoyl)lysine + NAD+ <=> Enzyme N6-(lipoyl)lysine + NADH + H+ (R07618, EC 1.8.1.4). Catalysed by dihydrolipoyl dehydrogenase: SAPIO_CDS4534.
* (S)-Malate <=> Pyruvate + CO2. (S)-Malate + NADP+ <=> Pyruvate + CO2 + NADPH + H+ (R00216, EC 1.1.1.40). Catalysed by malate dehydrogenase (oxaloacetate-decarboxylating)(NADP+): SAPIO_CDS8920.
* Oxaloacetate <=> (S)-Malate. (S)-Malate + NAD+ <=> Oxaloacetate + NADH + H+ (R00342, EC 1.1.1.37). Catalysed by malate dehydrogenase: SAPIO_CDS1592, SAPIO_CDS2996.
* Phosphoenolpyruvate => Pyruvate. ATP + Pyruvate <=> ADP + Phosphoenolpyruvate (R00200, EC 2.7.1.40). Catalysed by pyruvate kinase: SAPIO_CDS6093, SAPIO_CDS8576.
* Acetyl-CoA => Acetate. Acetyl-CoA + H2O <=> CoA + Acetate (R00227, EC 3.1.2.1). Catalysed by acetyl-CoA hydrolase: SAPIO_CDS6251.
* Acetate <=> Acetyl adenylate. ATP + Acetate <=> Diphosphate + Acetyl adenylate (R00316, EC 6.2.1.1). Catalysed by acetyl-CoA synthetase: SAPIO_CDS1102.
* Acetyl adenylate <=> Acetyl-CoA. Acetyl adenylate + CoA <=> AMP + Acetyl-CoA (R00236, EC 6.2.1.1). Catalysed by acetyl-CoA synthetase: SAPIO_CDS1102.
* Acetyl-CoA => Acetoacetyl-CoA. 2 Acetyl-CoA <=> CoA + Acetoacetyl-CoA (R00238, EC 2.3.1.9). Catalysed by acetyl-CoA C-acetyltransferase: SAPIO_CDS5529, SAPIO_CDS7305.
* Acetyl-CoA => (R)-2-Hydroxybutane-1,2,4-tricarboxylate. Acetyl-CoA + H2O + 2-Oxoglutarate <=> (R)-2-Hydroxybutane-1,2,4-tricarboxylate + CoA (R00271, EC 2.3.3.14). Catalysed by homocitrate synthase: SAPIO_CDS8181.
* Acetyl-CoA => (S)-Malate. (S)-Malate + CoA <=> Acetyl-CoA + H2O + Glyoxylate (R00472, EC 2.3.3.9). Catalysed by malate synthase: SAPIO_CDS10017.
* (S)-Malate <=> Pyruvate. (S)-Malate + NAD+ <=> Pyruvate + CO2 + NADH + H+ (R00214, EC 1.1.1.38). Catalysed by malate dehydrogenase (oxaloacetate-decarboxylating): SAPIO_CDS4154.
* Pyruvate => Oxaloacetate. ATP + Pyruvate + HCO3- <=> ADP + Orthophosphate + Oxaloacetate (R00344, EC 6.4.1.1). Catalysed by pyruvate carboxylase: SAPIO_CDS2380, SAPIO_CDS3574.
* Acetyl-CoA => Malonyl-CoA. ATP + Acetyl-CoA + HCO3- <=> ADP + Orthophosphate + Malonyl-CoA (R00742, EC 6.4.1.2). Catalysed by acetyl-CoA carboxylase / biotin carboxylase 1: SAPIO_CDS5986.
* Acetyl-CoA => alpha-Isopropylmalate. alpha-Isopropylmalate + CoA <=> Acetyl-CoA + 3-Methyl-2-oxobutanoic acid + H2O (R01213, EC 2.3.3.13). Catalysed by 2-isopropylmalate synthase: SAPIO_CDS1604.
* (R)-Lactate => Pyruvate. (R)-Lactate + 2 Ferricytochrome c <=> Pyruvate + 2 Ferrocytochrome c + 2 H+ (R00197, EC 1.1.2.4). Catalysed by D-lactate dehydrogenase (cytochrome): SAPIO_CDS4906, SAPIO_CDS1328, SAPIO_CDS7474.
* Pyruvate => (R)-Lactate. Pyruvate + (R)-2-Hydroxyglutarate <=> (R)-Lactate + 2-Oxoglutarate (R11593, EC 1.1.99.40). Catalysed by (R)-2-hydroxyglutarate---pyruvate transhydrogenase: SAPIO_CDS5745.
* Oxaloacetate <=> Phosphoenolpyruvate. ATP + Oxaloacetate <=> ADP + Phosphoenolpyruvate + CO2 (R00341, EC 4.1.1.49). Catalysed by phosphoenolpyruvate carboxykinase (ATP): SAPIO_CDS10904.
* Phosphoenolpyruvate => Pyruvate. Nucleoside triphosphate + Pyruvate <=> NDP + Phosphoenolpyruvate (R02320, EC 2.7.1.40). Catalysed by pyruvate kinase: SAPIO_CDS6093, SAPIO_CDS8576.
* (S)-Malate <=> Fumarate. (S)-Malate <=> Fumarate + H2O (R01082, EC 4.2.1.2). Catalysed by fumarate hydratase, class II: SAPIO_CDS5118.
* (S)-Lactate => Pyruvate. (S)-Lactate + 2 Ferricytochrome c <=> Pyruvate + 2 Ferrocytochrome c + 2 H+ (R00196, EC 1.1.2.3). Catalysed by L-lactate dehydrogenase (cytochrome): SAPIO_CDS4794, SAPIO_CDS7965, SAPIO_CDS7188.
* (S)-Lactate <=> Pyruvate. (S)-Lactate + NAD+ <=> Pyruvate + NADH + H+ (R00703, EC 1.1.1.27). Catalysed by L-lactate dehydrogenase: SAPIO_CDS4225, SAPIO_CDS0110, SAPIO_CDS7811.
* Ethanol <=> Acetaldehyde. Ethanol + NADP+ <=> Acetaldehyde + NADPH + H+ (R00746, EC 1.1.1.2). Catalysed by alcohol dehydrogenase (NADP+): SAPIO_CDS5988, SAPIO_CDS6399, SAPIO_CDS7828.
* Acetaldehyde <=> Acetate. Acetaldehyde + NAD+ + H2O <=> Acetate + NADH + H+ (R00710, EC 1.2.1.3). Catalysed by aldehyde dehydrogenase (NAD+): SAPIO_CDS5016, SAPIO_CDS2331, SAPIO_CDS10584, SAPIO_CDS1865, SAPIO_CDS7761, SAPIO_CDS6636, SAPIO_CDS7956, SAPIO_CDS6761, SAPIO_CDS9267, SAPIO_CDS7977, SAPIO_CDS5782.
* Ethanol <=> Acetaldehyde. Ethanol + NAD+ <=> Acetaldehyde + NADH + H+ (R00754, EC 1.1.1.1). Catalysed by S-(hydroxymethyl)glutathione dehydrogenase / alcohol dehydrogenase: SAPIO_CDS8626; alcohol dehydrogenase, propanol-preferring: SAPIO_CDS4226, SAPIO_CDS0266, SAPIO_CDS1853, SAPIO_CDS6592, SAPIO_CDS6738, SAPIO_CDS6763.
* (R)-S-Lactoylglutathione => (R)-Lactate. (R)-S-Lactoylglutathione + H2O <=> Glutathione + (R)-Lactate (R01736, EC 3.1.2.6). Catalysed by hydroxyacylglutathione hydrolase: SAPIO_CDS10426.
* (R)-S-Lactoylglutathione <=> Methylglyoxal. (R)-S-Lactoylglutathione <=> Glutathione + Methylglyoxal (R02530, EC 4.4.1.5). Catalysed by lactoylglutathione lyase: SAPIO_CDS2461, SAPIO_CDS8125.
